A KEGG organism pathway
Organism: Maritalea myrionectae (Prokaryotes > Bacteria > Alphaproteobacteria > Maritalea)
Genes are placed on KEGG's reference pathway by orthology. The organism may not use every step.

Interactions and regulation (reference wiring, genes placed by orthology)
  MXMO3_02068 [lpxA] activates KDO2-lipid A.

Genes
  MXMO3_01992: N-acetylmuramoyl-L-alanine amidase [K01448; EC 3.5.1.28]
  MXMO3_01460: peptidase Do [K04771; EC 3.4.21.107]
  MXMO3_02600: peptidase Do [K04771; EC 3.4.21.107]
  MXMO3_02204: outer membrane efflux protein BepC [K12340]
  MXMO3_02068: acyl-[acyl-carrier-protein]--UDP-N-acetylglucosamine O-acyltransferase [K00677; EC 2.3.1.129]

This pathway is Cationic antimicrobial peptide (CAMP) resistance - Maritalea myrionectae.
KEGG pathway mmyr01503
Class: Human Diseases > Drug resistance: antimicrobial
